Organism: Mus musculus (translated from human by orthology)

Regulation collected from pathway and interaction resources:
Ube2d1 (Ubiquitin-conjugating enzyme E2 D1) activates [this gene product] [SIGNOR; PMID 16522193]
Ube2d3 activates [this gene product] [SIGNOR; PMID 16522193]
Ube2e1 (Ubiquitin-conjugating enzyme E2 E1) activates [this gene product] [SIGNOR; PMID 16522193]
Ar (Androgen receptor) regulates transcription of [this gene product] [HTRIdb; PMID 20610535]

Target: Zswim2
Identifier: Q9D9X6
Protein name: E3 ubiquitin-protein ligase Zswim2